Hexose metabolism in Chlorella sorokiniana

Class: Carbohydrate metabolism. Proteins placed by automatic annotation (unreviewed entries).

Member: aldose 1-epimerase (EC 5.1.3.3). Genes: C2E21_5057 (A0A2P6TQ00)
  alpha-D-glucose = beta-D-glucose [RHEA:10264]
Member: hexokinase (EC 2.7.1.1). Genes: C2E21_1399 (A0A2P6U0Q3)
  a D-hexose + ATP = a D-hexose 6-phosphate + ADP + H(+) [RHEA:22740]
  D-fructose + ATP = D-fructose 6-phosphate + ADP + H(+) [RHEA:16125]
